One subsystem of KBase model GCF_000011745.1, a genome-scale metabolic model of Candidatus Blochmanniella pennsylvanica str. BPEN: 17 reactions and 5 genes.
The model file names no subsystems; reactions are grouped by the subsystem or pathway that their identifiers have in BiGG, VMH, KEGG or MetaCyc, so a group may be only a fragment of its pathway.

1. L-Glutamate:tRNA(Glu) ligase (AMP-forming), EC 6.1.1.17, 6.1.1.24
   ATP + L-Glutamate + tRNA-Glu => PPi + AMP + H+ + L-Glutamyl-tRNA-Glu  (cytosol)
   Genes: BPEN_RS02575

2. S-Adenosyl-L-methionine:uroporphyrin-III C-methyltransferase, EC 4.99.1.4
   2 H+ + Siroheme <=> Sirohydrochlorin + Fe2+  (cytosol)
   Genes: BPEN_RS00815

3. protoheme ferro-lyase (protoporphyrin-forming), EC 4.99.1.1
   Protoporphyrin + Fe2+ => Heme + 2 H+  (cytosol)

4. protoheme IX farnesyltransferase, EC 2.5.1.-
   H2O + Heme + Farnesyldiphosphate <=> PPi + H+ + hemeO  (cytosol)
   Genes: BPEN_RS01215

5. ATP:cobinamide Cobeta-adenosyltransferase, EC 2.5.1.17
   ATP + H+ + Cobinamide => Triphosphate + Adenosyl cobinamide  (cytosol)

6. rxn04413, EC 2.7.1.156
   GTP + Adenosyl cobinamide => GDP + H+ + Adenosyl cobinamide phosphate  (cytosol)

7. Adenosyl cobinamide phosphate guanyltransferase, EC 2.7.7.62
   GTP + Adenosyl cobinamide phosphate => PPi + H+ + Adenosylcobinamide-GDP  (cytosol)

8. Adenosylcobalamin 5'-phosphate synthase, EC 2.7.8.26
   alpha-Ribazole + Adenosylcobinamide-GDP => H+ + GMP + Calomide  (cytosol)

9. Protoporphyrinogen-IX:oxygen oxidoreductase, EC 1.3.3.4
   3 O2 + 2 ProtoporphyrinogenIX => 6 H2O + 2 Protoporphyrin  (cytosol)

10. Nicotinate-nucleotide:dimethylbenzimidazole phospho-D-ribosyltransferase, EC 2.4.2.21
   Nicotinate ribonucleotide + Dimethylbenzimidazole => H+ + Niacin + alpha-Ribazole 5'-phosphate  (cytosol)

11. alpha-ribazole 5-phosphate phosphatase, EC 3.1.3.73
   H2O + alpha-Ribazole 5'-phosphate => Phosphate + alpha-Ribazole  (cytosol)

12. Fe(II):oxygen oxidoreductase, EC 1.16.3.1
   2 H2O + 4 fe3 => O2 + 4 H+ + 4 Fe2+  (cytosol)

13. S-Adenosyl-L-methionine:uroporphyrin-III C-methyltransferase, EC 1.3.1.76
   NAD + Precorrin 2 => NADH + 2 H+ + Sirohydrochlorin  (cytosol)

14. 5-aminolevulinate hydro-lyase (adding 5-aminolevulinate and cyclizing; porphobilinogen-forming), EC 4.2.1.24
   2 5-Aminolevulinate => 2 H2O + H+ + Porphobilinogen  (cytosol)

15. porphobilinogen:(4-[2-carboxyethyl]-3-[carboxymethyl]pyrrol-2-yl)methyltransferase (hydrolysing), EC 2.5.1.61, 4.3.1.8
   H2O + 4 Porphobilinogen => 4 NH3 + Hydroxymethylbilane  (cytosol)
   Genes: BPEN_RS02965

16. Hydroxymethylbilane hydro-lyase(cyclizing), EC 4.2.1.75
   Hydroxymethylbilane <=> H2O + UroporphyrinogenIII  (cytosol)
   Genes: BPEN_RS02970

17. Uroporphyrinogen-III carboxy-lyase, EC 4.1.1.37
   4 H+ + UroporphyrinogenIII => 4 CO2 + CoproporphyrinogenIII  (cytosol)

Genes: BPEN_RS02965, BPEN_RS02970, BPEN_RS02575, BPEN_RS01215, BPEN_RS00815

Subsystem: Porphyrin and chlorophyll metabolism